Pathway: Lysine biosynthesis - Chryseobacterium salivictor
KEGG pathway csal00300
Organism: Chryseobacterium salivictor (Prokaryotes > Bacteria > Bacteroidota > Chryseobacterium)
Genes are placed on KEGG's reference pathway by orthology. The organism may not use every step.
Only part of this genome's gene assignments is listed here.
Class: Metabolism > Amino acid metabolism

Lysine biosynthesis, succinyl-DAP pathway, aspartate => lysine (module M00016, partly present)
1. L-Aspartate => 4-Phospho-L-aspartate. ATP + L-Aspartate <=> ADP + 4-Phospho-L-aspartate (R00480, EC 2.7.2.4). Catalysed by aspartate kinase: thrA_1 (NBC122_00306); bifunctional aspartokinase / homoserine dehydrogenase 1: thrA_2 (NBC122_00488).
2. 4-Phospho-L-aspartate => L-Aspartate 4-semialdehyde. L-Aspartate 4-semialdehyde + Orthophosphate + NADP+ <=> 4-Phospho-L-aspartate + NADPH + H+ (R02291, EC 1.2.1.11). Catalysed by aspartate-semialdehyde dehydrogenase: asd (NBC122_01122).
3. L-Aspartate 4-semialdehyde => (2S,4S)-4-Hydroxy-2,3,4,5-tetrahydrodipicolinate. L-Aspartate 4-semialdehyde + Pyruvate <=> (2S,4S)-4-Hydroxy-2,3,4,5-tetrahydrodipicolinate + H2O (R10147, EC 4.3.3.7). Catalysed by 4-hydroxy-tetrahydrodipicolinate synthase: dapA (NBC122_00219).
4. (2S,4S)-4-Hydroxy-2,3,4,5-tetrahydrodipicolinate => 2,3,4,5-Tetrahydrodipicolinate. 2,3,4,5-Tetrahydrodipicolinate + NAD+ + H2O <=> (2S,4S)-4-Hydroxy-2,3,4,5-tetrahydrodipicolinate + NADH + H+ (R04198, EC 1.17.1.8). Catalysed by 4-hydroxy-tetrahydrodipicolinate reductase: dapB (NBC122_02845). Alternatively: 2,3,4,5-Tetrahydrodipicolinate + NADP+ + H2O <=> (2S,4S)-4-Hydroxy-2,3,4,5-tetrahydrodipicolinate + NADPH + H+ (R04199, EC 1.17.1.8). Catalysed by 4-hydroxy-tetrahydrodipicolinate reductase: dapB.
5. 2,3,4,5-Tetrahydrodipicolinate => N-Succinyl-2-L-amino-6-oxoheptanedioate. Succinyl-CoA + 2,3,4,5-Tetrahydrodipicolinate + H2O <=> CoA + N-Succinyl-2-L-amino-6-oxoheptanedioate (R04365, EC 2.3.1.117). Catalysed by 2,3,4,5-tetrahydropyridine-2,6-dicarboxylate N-succinyltransferase: dapD (NBC122_02629).
6. N-Succinyl-2-L-amino-6-oxoheptanedioate <=> N-Succinyl-LL-2,6-diaminoheptanedioate. N-Succinyl-LL-2,6-diaminoheptanedioate + 2-Oxoglutarate <=> N-Succinyl-2-L-amino-6-oxoheptanedioate + L-Glutamate (R04475, EC 2.6.1.17). Catalysed by acetylornithine/N-succinyldiaminopimelate aminotransferase: argD_1 (NBC122_00018), argD_2 (NBC122_01766).
7. N-Succinyl-LL-2,6-diaminoheptanedioate => LL-2,6-Diaminoheptanedioate. Reaction R02734.
8. LL-2,6-Diaminoheptanedioate <=> meso-2,6-Diaminoheptanedioate (R02735, EC 5.1.1.7). Catalysed by diaminopimelate epimerase: dapF (NBC122_01915).
9. meso-2,6-Diaminoheptanedioate => L-Lysine. meso-2,6-Diaminoheptanedioate <=> L-Lysine + CO2 (R00451, EC 4.1.1.20). Catalysed by diaminopimelate decarboxylase: lysA (NBC122_01056).

Further reactions
- meso-2,6-Diaminoheptanedioate => UDP-N-acetylmuramoyl-L-alanyl-gamma-D-glutamyl-meso-2,6-diaminopimelate. ATP + UDP-N-acetylmuramoyl-L-alanyl-D-glutamate + meso-2,6-Diaminoheptanedioate <=> ADP + Orthophosphate + UDP-N-acetylmuramoyl-L-alanyl-gamma-D-glutamyl-meso-2,6-diaminopimelate (R02788, EC 6.3.2.13). Catalysed by UDP-N-acetylmuramoyl-L-alanyl-D-glutamate--2,6-diaminopimelate ligase: murE (NBC122_00985).
- UDP-N-acetylmuramoyl-L-alanyl-gamma-D-glutamyl-meso-2,6-diaminopimelate => UDP-N-acetylmuramoyl-L-alanyl-D-glutamyl-6-carboxy-L-lysyl-D-alanyl-D-alanine. ATP + UDP-N-acetylmuramoyl-L-alanyl-gamma-D-glutamyl-meso-2,6-diaminopimelate + D-Alanyl-D-alanine <=> ADP + Orthophosphate + UDP-N-acetylmuramoyl-L-alanyl-D-glutamyl-6-carboxy-L-lysyl-D-alanyl-D-alanine (R04617, EC 6.3.2.10). Catalysed by Alr-MurF fusion protein: alr1 (NBC122_00928); UDP-N-acetylmuramoyl-tripeptide--D-alanyl-D-alanine ligase: murF (NBC122_01886).
- L-Homoserine <=> L-Aspartate 4-semialdehyde. L-Homoserine + NAD+ <=> L-Aspartate 4-semialdehyde + NADH + H+ (R01773, EC 1.1.1.3). Catalysed by bifunctional aspartokinase / homoserine dehydrogenase 1: thrA_2.
- L-Homoserine <=> L-Aspartate 4-semialdehyde. L-Homoserine + NADP+ <=> L-Aspartate 4-semialdehyde + NADPH + H+ (R01775, EC 1.1.1.3). Catalysed by bifunctional aspartokinase / homoserine dehydrogenase 1: thrA_2.
